# Penicillin and cephalosporin biosynthesis - Sutcliffiella horikoshii
KEGG pathway bhk00311
Organism: Sutcliffiella horikoshii (Prokaryotes > Bacteria > Bacilli > Sutcliffiella)
Genes are placed on KEGG's reference pathway by orthology. The organism may not use every step.
Class: Metabolism > Biosynthesis of other secondary metabolites

[Reactions]
- Penicillin => 6-Aminopenicillanate. Penicillin + H2O <=> Carboxylate + 6-Aminopenicillanate (R02170, EC 3.5.1.11). Catalysed by penicillin G amidase: B4U37_21345.
- Penicillin => Penicilloic acid. Penicillin + H2O <=> Penicilloic acid (R06363, EC 3.5.2.6). Catalysed by beta-lactamase class A: B4U37_14765.
